A KEGG organism pathway
Organism: Merops nubicus (carmine bee-eater) (Eukaryotes > Animals > Birds > other Telluraves)
Projected from a reference pathway through KEGG orthologs, so not all of it need apply to this organism.

[Interactions and regulation (reference wiring, genes placed by orthology)]
  MIOS group (MIOS, SEH1L, WDR24, WDR59, SEC13) inhibits DEPDC5/NPRL2/NPRL3.
  DEPDC5/NPRL2/NPRL3 inhibits RRAGA.
  RRAGA binds RRAGC/RRAGD.
  AMP activates PRKAA1/PRKAA2.
  PRKAA1/PRKAA2 activates the complex of TSC1/TSC2 + TBC1D7 by phosphorylation.
  The complex of TSC1/TSC2 + TBC1D7 inhibits RHEB.
  The complex of STRADA/STRADB + CAB39/CAB39L activates PRKAA1/PRKAA2 by phosphorylation.
  SLC38A9 activates LAMTOR1/LAMTOR3.
  LAMTOR1/LAMTOR3 activates the complex of RRAGA + RRAGC/RRAGD.
  ATP6V1A group (ATP6V1A, ATP6V1B2, ATP6V1C1, ATP6V1C2, ATP6V1D, ATP6V1E1, ATP6V1G3, ATP6V1H) activates LAMTOR1/LAMTOR3.
  FNIP1/FNIP2 binds FLCN.
  The complex of FLCN + FNIP1/FNIP2 activates the complex of RRAGA + RRAGC/RRAGD.
  SKP2 inhibits RRAGA by ubiquitination.
  WNT2 group (WNT2, WNT4, WNT5B, WNT5A, WNT7A, WNT8B, WNT9B, WNT9A, WNT11, 103769895 [WNT3], 103771152 [WNT8]) activates the complex of FZD7 group (FZD7, FZD3, FZD4, FZD5, FZD6, FZD10, 103775330 [FZD1_7], 103777827 [FZD2], 103774603 [FZD9_10]) + 103776265 [LRP5_6]/103778772 [LRP5_6].
  The complex of FZD7 group + 103776265 [LRP5_6]/103778772 [LRP5_6] activates DVL1/103779406 [DVL].
  FZD7 group binds 103776265 [LRP5_6]/103778772 [LRP5_6].
  TNFRSF1A activates IKBKB.
  IKBKB inhibits the complex of TSC1/TSC2 + TBC1D7 by phosphorylation.
  PTEN inhibits Phosphatidylinositol-3,4,5-trisphosphate by phosphorylation.
  Phosphatidylinositol-3,4,5-trisphosphate activates PDPK1.
  PDPK1 activates 103769215 [AKT]/103769347 [AKT] by phosphorylation.
  103769215 [AKT]/103769347 [AKT] activates CHUK.
  103769215 [AKT]/103769347 [AKT] inhibits the complex of TSC1/TSC2 + TBC1D7 by phosphorylation.
  RPS6KB1 activates RPS6 by phosphorylation.
  IGF1/INS activates IGF1R/INSR.
  IGF1R/INSR activates GRB2 and IRS1.
  GRB2 activates SOS2/SOS1.
  SOS2/SOS1 activates KRAS group (KRAS, NRAS, 103769106 [HRAS], 103776418 [HRAS]).
  KRAS group activates BRAF/RAF1.
  BRAF/RAF1 activates MAP2K1/MAP2K2 by phosphorylation.
  MAP2K1/MAP2K2 activates MAPK1 by phosphorylation.
  MAPK1 activates RPS6KA1 group (RPS6KA1, RPS6KA2, RPS6KA3, 103779183 [RPS6KA]) by phosphorylation.
  MAPK1 inhibits the complex of TSC1/TSC2 + TBC1D7 by phosphorylation.
  RPS6KA1 group inhibits the complex of TSC1/TSC2 + TBC1D7 by phosphorylation.
  IRS1 activates PIK3CA group (PIK3CA, PIK3CD, PIK3CB, PIK3R3, PIK3R1) by phosphorylation.
  PIK3CA group activates Phosphatidylinositol-3,4,5-trisphosphate.
  GRB10 inhibits IGF1R/INSR.
  RPS6KB1 inhibits IRS1 by phosphorylation.
  RICTOR binds 103769957 [MAPKAP1]/103776205 [MAPKAP1] and PRR5L/PRR5.

[Genes]
  SLC7A5 (103771033): large neutral amino acids transporter small subunit 1 [K13780]
  SLC38A9 (103774054): LOW QUALITY PROTEIN: putative sodium-coupled neutral amino acid transporter 9 [K14995]
  ATP6V1A (103776409): V-type proton ATPase catalytic subunit A [K02145; EC 7.1.2.2]
  ATP6V1B2 (103774935): V-type proton ATPase subunit B, brain isoform [K02147]
  ATP6V1C1 (103768955): V-type proton ATPase subunit C 1 [K02148]
  ATP6V1C2 (103770060): V-type proton ATPase subunit C 2 [K02148]
  ATP6V1D (103768221): V-type proton ATPase subunit D [K02149]
  ATP6V1E1 (103777671): V-type proton ATPase subunit E 1 [K02150]
  ATP6V1G3 (103774993): V-type proton ATPase subunit G 3 [K02152]
  ATP6V1H (103773090): V-type proton ATPase subunit H isoform X1 [K02144]
  LAMTOR1 (103772460): ragulator complex protein LAMTOR1 [K20397]
  LAMTOR3 (103778981): ragulator complex protein LAMTOR3 [K04370]
  FLCN (103778484): folliculin [K09594]
  FNIP1 (103775997): LOW QUALITY PROTEIN: folliculin-interacting protein 1 [K20400]
  FNIP2 (103769373): folliculin-interacting protein 2 [K20401]
  RRAGA (103771293): ras-related GTP-binding protein A [K16185]
  RRAGC (103768225): ras-related GTP-binding protein C [K16186]
  RRAGD (103773232): ras-related GTP-binding protein D [K16186]
  CASTOR2 (103768825): GATS-like protein 2 [K23081]
  MIOS (103775773): WD repeat-containing protein mio [K20407]
  SEH1L (103778328): nucleoporin SEH1 [K14299]
  WDR24 (103769506): WD repeat-containing protein 24 [K20408]
  WDR59 (103779049): WD repeat-containing protein 59 [K20409]
  SEC13 (103773583): protein SEC13 homolog [K14004]
  DEPDC5 (103780689): LOW QUALITY PROTEIN: DEP domain-containing protein 5 [K20404]
  NPRL2 (103779782): nitrogen permease regulator 2-like protein [K20405]
  NPRL3 (103769516): nitrogen permease regulator 3-like protein isoform X1 [K20406]
  SKP2 (103776949): S-phase kinase-associated protein 2 [K03875]
  RPTOR (103780080): regulatory-associated protein of mTOR [K07204]
  103774214: DEP domain-containing mTOR-interacting protein-like [K20402]
  103781381: DEP domain-containing mTOR-interacting protein [K20402]
  MLST8 (103767907): target of rapamycin complex subunit LST8 [K08266]
  TELO2 (103780972): telomere length regulation protein TEL2 homolog [K11137]
  CLIP1 (103771502): CAP-Gly domain-containing linker protein 1 [K10421]
  GRB10 (103772104): growth factor receptor-bound protein 10 [K20064]
  LPIN1 (103775858): phosphatidate phosphatase LPIN1 isoform X1 [K15728; EC 3.1.3.4]
  LPIN2 (103776863): phosphatidate phosphatase LPIN2 [K15728; EC 3.1.3.4]
  103781329: phosphatidate phosphatase LPIN3-like [K15728; EC 3.1.3.4]
  ULK1 (103781619): serine/threonine-protein kinase ULK1 [K21357; EC 2.7.11.1]
  ULK2 (103779970): serine/threonine-protein kinase ULK2 [K08269; EC 2.7.11.1]
  103772882: eukaryotic translation initiation factor 4E-like [K03259]
  103779524: eukaryotic translation initiation factor 4E [K03259]
  EIF4E2 (103781061): eukaryotic translation initiation factor 4E type 2 [K03259]
  RPS6KB1 (103774235): ribosomal protein S6 kinase beta-1 [K04688; EC 2.7.11.1]
  RPS6 (103776253): 40S ribosomal protein S6 [K02991]
  STRADA (103779875): STE20-related kinase adapter protein alpha [K08271]
  STRADB (103769205): STE20-related kinase adapter protein beta [K17532]
  CAB39 (103774112): calcium-binding protein 39 [K08272]
  CAB39L (103774324): calcium-binding protein 39-like [K08272]
  PRKAA1 (103768405): 5'-AMP-activated protein kinase catalytic subunit alpha-1 [K07198; EC 2.7.11.31]
  PRKAA2 (103781006): 5'-AMP-activated protein kinase catalytic subunit alpha-2 [K07198; EC 2.7.11.31]
  TSC1 (103774360): hamartin isoform X1 [K07206]
  TSC2 (103768547): tuberin [K07207]
  TBC1D7 (103779908): TBC1 domain family member 7 isoform X1 [K20396]
  RHEB (103778076): GTP-binding protein Rheb [K07208]
  WNT2 (103780532): protein Wnt-2 [K00182]
  103769895: proto-oncogene Wnt-3 [K00312]
  WNT4 (103778181): protein Wnt-4 [K00408]
  WNT5B (103772917): protein Wnt-5b [K00444]
  WNT5A (103773360): protein Wnt-5a [K00444]
  WNT7A (103776401): protein Wnt-7a [K00572]
  WNT8B (103771117): protein Wnt-8b [K00714]
  103771152: protein Wnt-8c [K00714]
  WNT9B (103770161): protein Wnt-9b [K01064]
  WNT9A (103777423): protein Wnt-9a [K01064]
  WNT11 (103776228): protein Wnt-11 [K01384]
  FZD7 (103769214): LOW QUALITY PROTEIN: frizzled-7 [K02432]
  103775330: LOW QUALITY PROTEIN: frizzled-1-like [K02432]
  103777827: frizzled-2 [K02235]
  FZD3 (103780361): frizzled-3 [K02329]
  FZD4 (103768107): frizzled-4 [K02354]
  FZD5 (103776595): frizzled-5 [K02375]
  FZD6 (103767979): LOW QUALITY PROTEIN: frizzled-6 [K02376]
  103774603: frizzled-9 [K02842]
  FZD10 (103782359): frizzled-10 [K02842]
  103776265: low-density lipoprotein receptor-related protein 6 [K03068]
  103778772: low-density lipoprotein receptor-related protein 5 [K03068]
  DVL1 (103770681): segment polarity protein dishevelled homolog DVL-1 [K02353]
  103779406: segment polarity protein dishevelled homolog DVL-3 [K02353]
  TNFRSF1A (103770115): tumor necrosis factor receptor superfamily member 1A [K03158]
  IKBKB (103775251): inhibitor of nuclear factor kappa-B kinase subunit beta [K07209; EC 2.7.11.10]
  INS (103768524): insulin [K04526]
  IGF1 (103778013): insulin-like growth factor I [K05459]
  INSR (103769292): insulin receptor isoform X1 [K04527; EC 2.7.10.1]
  IGF1R (103776523): insulin-like growth factor 1 receptor [K05087; EC 2.7.10.1]
  GRB2 (103772841): growth factor receptor-bound protein 2 [K04364]
  SOS2 (103777136): son of sevenless homolog 2 [K03099]
  SOS1 (103779189): son of sevenless homolog 1 [K03099]
  103769106: LOW QUALITY PROTEIN: GTPase HRas-like [K02833]
  103776418: GTPase HRas [K02833]
  KRAS (103782490): GTPase KRas isoform X1 [K07827]
  NRAS (103781606): GTPase NRas [K07828]
  BRAF (103769301): serine/threonine-protein kinase B-raf isoform X1 [K04365; EC 2.7.11.1]
  RAF1 (103770485): RAF proto-oncogene serine/threonine-protein kinase isoform X1 [K04366; EC 2.7.11.1]
  MAP2K1 (103778610): dual specificity mitogen-activated protein kinase kinase 1 [K04368; EC 2.7.12.2]
  MAP2K2 (103769043): dual specificity mitogen-activated protein kinase kinase 2 [K04369; EC 2.7.12.2]
  MAPK1 (103773038): mitogen-activated protein kinase 1 [K04371; EC 2.7.11.24]
  RPS6KA1 (103772861): ribosomal protein S6 kinase alpha-1 [K04373; EC 2.7.11.1]
  RPS6KA2 (103773368): ribosomal protein S6 kinase alpha-2 [K04373; EC 2.7.11.1]
  RPS6KA3 (103779079): ribosomal protein S6 kinase alpha-3 [K04373; EC 2.7.11.1]
  103779183: ribosomal protein S6 kinase alpha-6 [K04373; EC 2.7.11.1]
  IRS1 (103773776): insulin receptor substrate 1 [K16172]
  PIK3R3 (103768794): phosphatidylinositol 3-kinase regulatory subunit gamma [K02649]
  PIK3R1 (103776111): phosphatidylinositol 3-kinase regulatory subunit alpha isoform X1 [K02649]
  PIK3CA (103778679): phosphatidylinositol 4,5-bisphosphate 3-kinase catalytic subunit alpha isoform [K00922; EC 2.7.1.153]
  PIK3CD (103780557): phosphatidylinositol 4,5-bisphosphate 3-kinase catalytic subunit delta isoform [K00922; EC 2.7.1.153]
  PIK3CB (103781787): phosphatidylinositol 4,5-bisphosphate 3-kinase catalytic subunit beta isoform [K00922; EC 2.7.1.153]
  PTEN (103782078): phosphatidylinositol 3,4,5-trisphosphate 3-phosphatase and dual-specificity protein phosphatase PTEN [K01110; EC 3.1.3.16, 3.1.3.48, 3.1.3.67]
  PDPK1 (103779323): LOW QUALITY PROTEIN: 3-phosphoinositide-dependent protein kinase 1 [K06276; EC 2.7.11.1]
  103769215: RAC-alpha serine/threonine-protein kinase [K04456; EC 2.7.11.1]
  103769347: RAC-gamma serine/threonine-protein kinase isoform X1 [K04456; EC 2.7.11.1]
  CHUK (103769846): inhibitor of nuclear factor kappa-B kinase subunit alpha [K04467; EC 2.7.11.10]
  103769957: target of rapamycin complex 2 subunit MAPKAP1-like [K20410]
  103776205: target of rapamycin complex 2 subunit MAPKAP1-like [K20410]
  RICTOR (103778058): rapamycin-insensitive companion of mTOR [K08267]
  PRR5L (103772644): LOW QUALITY PROTEIN: proline-rich protein 5-like [K20411]
  PRR5 (103778088): proline-rich protein 5 [K20411]
  103773600: rho-related GTP-binding protein RhoC-like [K04513]
  RHOA (103776231): transforming protein RhoA [K04513]
  103779350: protein kinase C alpha type [K02677; EC 2.7.11.13]
  103778180: LOW QUALITY PROTEIN: protein kinase C beta type-like [K19662; EC 2.7.11.13]
  SGK1 (103772288): serine/threonine-protein kinase Sgk1 isoform X1 [K13302; EC 2.7.11.1]

[Compounds on the reference map, across all species]
AMP; L-Arginine; L-Leucine; Phosphatidylinositol-3,4,5-trisphosphate

This pathway is mTOR signaling pathway - Merops nubicus (carmine bee-eater).
KEGG pathway mnb04150
Class: Environmental Information Processing > Signal transduction

The mammalian (mechanistic) target of rapamycin (mTOR) is a highly conserved serine/threonine protein kinase, which exists in two complexes termed mTOR complex 1 (mTORC1) and 2 (mTORC2). mTORC1 contains mTOR, Raptor, PRAS40, Deptor, mLST8, Tel2 and Tti1. mTORC1 is activated by the presence of growth factors, amino acids, energy status, stress and oxygen levels to regulate several biological processes, including lipid metabolism, autophagy, protein synthesis and ribosome biogenesis. On the other hand, mTORC2, which consists of mTOR, mSin1, Rictor, Protor, Deptor, mLST8, Tel2 and Tti1, responds to growth factors and controls cytoskeletal organization, metabolism and survival.

[Related pathways]
  Glycerolipid metabolism; MAPK signaling pathway; Autophagy - animal; Regulation of actin cytoskeleton; Insulin signaling pathway
